L-histidine degradation into L-glutamate in Rhodoplanes elegans

Class: Amino-acid degradation. Proteins placed by automatic annotation (unreviewed entries).

Sub-pathway: N-formimidoyl-L-glutamate from L-histidine
Step 1 of 3: histidine ammonia-lyase (EC 4.3.1.3). Genes: hutH (CH338_29505, A0A327JS59)
  L-histidine = trans-urocanate + NH4(+) [RHEA:21232]
Step 2 of 3: urocanate hydratase (EC 4.2.1.49). Genes: hutU (CH338_21775, A0A327K9A2)
  4-imidazolone-5-propanoate = trans-urocanate + H2O [RHEA:13101]
Step 3 of 3: imidazolonepropionase (EC 3.5.2.7). Genes: hutI (CH338_21770, A0A327K7N2)
  4-imidazolone-5-propanoate + H2O = N-formimidoyl-L-glutamate [RHEA:23660]
